CTP biosynthesis via salvage pathway in Cytobacillus praedii

Class: Pyrimidine metabolism. Proteins placed by automatic annotation (unreviewed entries).

Sub-pathway: CTP from cytidine
Step 1 of 3: uridine/cytidine kinase (EC 2.7.1.48). Genes: udk (E0Y62_10945, A0A4R1AV81)
  uridine + ATP = UMP + ADP + H(+) [RHEA:16825]
  cytidine + ATP = CMP + ADP + H(+) [RHEA:24674]
